protein kinase C beta (Protein kinase C-like 2, pkc-2, UniProt Q8MQ88)

Organism: Caenorhabditis elegans
EC: 2.7.11.13

Regulation:
1,2-Diacyl-sn-glycerol activates (+) protein kinase C beta
Calcium activates (+) protein kinase C beta
protein kinase C beta activates (+) Nuclear factor NF-kappa-B p105 subunit

Function:
PKC is activated by diacylglycerol which in turn phosphorylates a range of cellular proteins. PKC also serves as the receptor for phorbol esters, a class of tumor promoters.